Organism: Adonisia turfae CCMR0081. Proteins placed by automatic annotation (unreviewed entries).

Sub-pathway: S-methyl-5-thio-alpha-D-ribose 1-phosphate from S-methyl-5'-thioadenosine (phosphorylase route)
Step 1 of 1: S-methyl-5'-thioadenosine phosphorylase (EC 2.4.2.28). Genes: mtnP (DXZ20_02880, A0A6M0RFM3)
  S-methyl-5'-thioadenosine + phosphate = 5-(methylsulfanyl)-alpha-D-ribose 1-phosphate + adenine [RHEA:11852]

Pathway: L-methionine biosynthesis via salvage pathway (amino-acid biosynthesis) in Adonisia turfae CCMR0081.
